Target: Or5an1b
Organism: Mus musculus (translated from human by orthology)
Evidence: text mining, prediction, high-throughput screens or automatic expansion of pathway diagrams; not curated as such by hand
Identifier: Q7TQR7

Text-mined or predicted regulation:
Transcription factors without a cited paper, each regulates transcription of Or5an1b: Mitf [PAZAR, DoRothEA confidence D]